# Nucleotide excision repair - Streptococcus mitis
KEGG pathway smb03420
Organism: Streptococcus mitis (Prokaryotes > Bacteria > Bacilli > Streptococcus)
Genes are placed on KEGG's reference pathway by orthology. The organism may not use every step.
Class: Genetic Information Processing > Replication and repair

## Genes
ligA (smi_1169): DNA ligase [K01972; EC 6.5.1.2]
polI (smi_0048): DNA-directed DNA polymerase [K02335; EC 2.7.7.7]
smi_1090: conserved hypothetical protein [K03657; EC 5.6.2.4]
pcrA (smi_1191): ATP-dependent DNA helicase PcrA [K03657; EC 5.6.2.4]
smi_1319: conserved hypothetical protein [K03657; EC 5.6.2.4]
uvrA (smi_1925): excinuclease ABC subunit A [K03701]
uvrB (smi_1201): excinuclease ABC subunit B [K03702]
uvrC (smi_1581): excinuclease ABC subunit C [K03703]
mfd (smi_0006): transcription-repair coupling factor [K03723; EC 5.6.2.4]
